CTP biosynthesis via de novo pathway in Ruegeria denitrificans

Class: Pyrimidine metabolism. Proteins placed by automatic annotation (unreviewed entries).

Sub-pathway: UDP from UMP (UMPK route)
Step 1 of 1: UMP kinase (EC 2.7.4.22). Genes: pyrH (RUE5091_01302, A0A0P1I694)
  UMP + ATP = UDP + ADP [RHEA:24400]

Sub-pathway: CTP from UDP
Step 2 of 2: CTP synthase (glutamine hydrolyzing) (EC 6.3.4.2). Genes: pyrG (RUE5091_01111, A0A0P1I5H2)
  UTP + L-glutamine + ATP + H2O = CTP + L-glutamate + ADP + phosphate + 2 H(+) [RHEA:26426]
  UTP + NH4(+) + ATP = CTP + ADP + phosphate + 2 H(+) [RHEA:16597]
  L-glutamine + H2O = L-glutamate + NH4(+) [RHEA:15889]
